Carbohydrate-active enzymes of one genome, by CAZy family (locus or protein name [GenBank protein]).
Glycoside Hydrolases (GH) in 4 proteins; GlycosylTransferases (GT) in 18 proteins; Carbohydrate Esterases (CE) in 1 proteins; Auxiliary Activitys (AA) in 2 proteins

GH3 (1): Q3C06_00920 (NagZ) [XJO52398.1]
GH23 (1): Q3C06_05325 [XJO51904.1]
GH24 (1): Q3C06_01940 (fragment) [XJO52882.1]
GHnc (1): Q3C06_06565 [XJO52120.1]
GT2 (3): Q3C06_05735 [XJO51974.1]; Q3C06_03880 [XJO51660.1]; Q3C06_00265 (fragment) [XJO52289.1]
GT2+GT2 (1): Q3C06_04815 [XJO51816.1]
GT4 (7): Q3C06_02735 (fragment) [XJO52706.1]; Q3C06_02450 (fragment) [XJO52657.1]; Q3C06_03035 (fragment) [XJO52759.1]; Q3C06_01300 (fragment) [XJO52466.1]; Q3C06_05485 [XJO51927.1]; Q3C06_04835 [XJO51820.1]; Q3C06_05410 (fragment) [XJO52935.1]
GT10 (1): Q3C06_00770 (fragment) [XJO52372.1]
GT19 (1): Q3C06_04665 (LpxB) [XJO51792.1]
GT28 (1): Q3C06_05405 (MurG) [XJO51917.1]
GT30 (1): Q3C06_02980 (WaaA) [XJO52750.1]
GT51 (1): Q3C06_01660 [XJO52526.1]
GT119 (2): Q3C06_05400 (FtsW) [XJO51916.1]; Q3C06_04345 (RodA) [XJO51739.1]
CE11 (1): Q3C06_04150 (LpxC) [XJO52910.1]
AA10 (2): Q3C06_05875 (fragment) [XJO51998.1]; Q3C06_00250 (fragment) [XJO52858.1]

This is Rickettsia rickettsii Crystal Cove.